# Cellular respiration > oxidative phosphorylation > NADH dehydrogenase complex > non-core modules > component NDUFC2

Organism: Calamus simplicifolius
Source: MapMan bin assignment (PLAZA 5.0)

Genes assigned to this bin (2):
- CALSI_Maker00003005
- CALSI_Maker00009877

Identifier: 2.4.1.4.7
Parent bin: Cellular respiration > oxidative phosphorylation > NADH dehydrogenase complex > non-core modules
